One subsystem of EMBL GEMs Roseospirillum parvum 930I, a genome-scale metabolic model of Roseospirillum parvum 930I: 110 reactions and 64 genes.
The model file names no subsystems; reactions are grouped by the subsystem or pathway that their identifiers have in BiGG, VMH, KEGG or MetaCyc, so a group may be only a fragment of its pathway.

1. 2-Acyl-sn-glycero-3-phosphoethanolamine (n-C12:0) transporter via facilitated diffusion (periplasm)
   2-Acyl-sn-glycero-3-phosphoethanolamine (n-C12:0) [periplasm] → 2-Acyl-sn-glycero-3-phosphoethanolamine (n-C12:0) [cytosol]

2. 2-Acyl-sn-glycero-3-phosphoethanolamine (n-C14:0) transporter via facilitated diffusion (periplasm)
   2-Acyl-sn-glycero-3-phosphoethanolamine (n-C14:0) [periplasm] → 2-Acyl-sn-glycero-3-phosphoethanolamine (n-C14:0) [cytosol]

3. 2-Acyl-sn-glycero-3-phosphoethanolamine (n-C14:1) transporter via facilitated diffusion (periplasm)
   2-Acyl-sn-glycero-3-phosphoethanolamine (n-C14:1) [periplasm] → 2-Acyl-sn-glycero-3-phosphoethanolamine (n-C14:1) [cytosol]

4. 2-Acyl-sn-glycero-3-phosphoethanolamine (n-C16:0) transporter via facilitated diffusion (periplasm)
   2-Acyl-sn-glycero-3-phosphoethanolamine (n-C16:0) [periplasm] → 2-Acyl-sn-glycero-3-phosphoethanolamine (n-C16:0) [cytosol]

5. 2-Acyl-sn-glycero-3-phosphoethanolamine (n-C16:1) transporter via facilitated diffusion (periplasm)
   2-Acyl-sn-glycero-3-phosphoethanolamine (n-C16:1) [periplasm] → 2-Acyl-sn-glycero-3-phosphoethanolamine (n-C16:1) [cytosol]

6. 2-Acyl-sn-glycero-3-phosphoethanolamine (n-C18:0) transporter via facilitated diffusion (periplasm)
   2-Acyl-sn-glycero-3-phosphoethanolamine (n-C18:0) [periplasm] → 2-Acyl-sn-glycero-3-phosphoethanolamine (n-C18:0) [cytosol]

7. 2-Acyl-sn-glycero-3-phosphoethanolamine (n-C18:1) transporter via facilitated diffusion (periplasm)
   2-Acyl-sn-glycero-3-phosphoethanolamine (n-C18:1) [periplasm] → 2-Acyl-sn-glycero-3-phosphoethanolamine (n-C18:1) [cytosol]

8. D Glycerate 2 phosphate phosphate antiporter periplasm
   Phosphate [cytosol] + D-Glycerate 2-phosphate [periplasm] → D-Glycerate 2-phosphate [cytosol] + Phosphate [periplasm]

9. 3-hydroxypropionate transport via proton symport (periplasm)
   3-Hydroxypropanoate [cytosol] + H+ [cytosol] → 3-Hydroxypropanoate [periplasm] + H+ [periplasm]

10. 3 Phospho D glycerate phosphate antiporter periplasm
   Phosphate [cytosol] + 3-Phospho-D-glycerate [periplasm] → 3-Phospho-D-glycerate [cytosol] + Phosphate [periplasm]

11. 4 hydroxyphenylacetate transport in via proton symport periplasm
   H+ [periplasm] + 4-Hydroxyphenylacetate [periplasm] → H+ [cytosol] + 4-Hydroxyphenylacetate [cytosol]
   Genes: WP_092621185.1

12. 4-hydroxy-L-threonine transport
   H+ [periplasm] + 4-Hydroxy-L-threonine [periplasm] ⇌ 4-Hydroxy-L-threonine [cytosol] + H+ [cytosol]

13. Cisaconitate transport periplasm
   Cis-Aconitate [periplasm] → Cis-Aconitate [cytosol]

14. D-alanyl-D-alanine (DalaDala) transport via ABC system (periplasm)
   ATP [cytosol] + H2O [cytosol] + D-Alanyl-D-alanine [periplasm] → ADP [cytosol] + D-Alanyl-D-alanine [cytosol] + H+ [cytosol] + Phosphate [cytosol]
   Genes: WP_092615371.1 and WP_092615374.1 and WP_092615377.1 and WP_092615380.1 and WP_092615383.1

15. Arsenite transporter via sodium antiport (periplasm)
   Arsenite [cytosol] + Sodium [periplasm] → Sodium [cytosol] + Arsenite [periplasm]
   Genes: WP_092619388.1

16. L-aspartate transport via ABC system (periplasm), EC 3.6.3.21
   ATP [cytosol] + H2O [cytosol] + L-Aspartate [periplasm] → ADP [cytosol] + L-Aspartate [cytosol] + H+ [cytosol] + Phosphate [cytosol]
   Genes: WP_092618977.1 and WP_092618981.1 and WP_092618984.1 and WP_092618987.1

17. L-asparate transport via proton symport (3 H) (periplasm)
   L-Aspartate [periplasm] + 3 H+ [periplasm] → L-Aspartate [cytosol] + 3 H+ [cytosol]
   Genes: WP_092620915.1

18. L-Cysteinylglycine (Cys-Gly) transport via ABC system (periplasm)
   ATP [cytosol] + H2O [cytosol] + Cys-Gly [periplasm] → ADP [cytosol] + Cys-Gly [cytosol] + H+ [cytosol] + Phosphate [cytosol]
   Genes: WP_092615371.1 and WP_092615374.1 and WP_092615377.1 and WP_092615380.1 and WP_092615383.1

19. Choline transport via proton symport (periplasm)
   Choline [periplasm] + H+ [periplasm] → Choline [cytosol] + H+ [cytosol]
   Genes: WP_092621904.1

20. CO2 transporter via diffusion (periplasm)
   CO2 [periplasm] ⇌ CO2 [cytosol]
   Genes: none (spontaneous)

21. L-carnitine transport via ABC system (periplasm)
   ATP [cytosol] + H2O [cytosol] + L-Carnitine [periplasm] → ADP [cytosol] + L-Carnitine [cytosol] + H+ [cytosol] + Phosphate [cytosol]
   Genes: WP_092614899.1 and WP_092614902.1 and WP_092615262.1

22. L-carnitine outward transport (H+ antiport)
   L-Carnitine [periplasm] + H+ [periplasm] ⇌ L-Carnitine [cytosol] + H+ [cytosol]

23. D-carnitine transport via ABC system (periplasm)
   ATP [cytosol] + H2O [cytosol] + D-Carnitine [periplasm] → ADP [cytosol] + D-Carnitine [cytosol] + H+ [cytosol] + Phosphate [cytosol]
   Genes: WP_092614899.1 and WP_092614902.1 and WP_092615262.1

24. D-carnitine outward transport (H+ antiport)
   D-Carnitine [periplasm] + H+ [periplasm] ⇌ D-Carnitine [cytosol] + H+ [cytosol]

25. Chromate transport via ABC system (periplasm)
   ATP [cytosol] + H2O [cytosol] + Chromate [periplasm] → ADP [cytosol] + H+ [cytosol] + Phosphate [cytosol] + Chromate [cytosol]
   Genes: WP_092617061.1 and WP_092617064.1 and WP_092617067.1 and WP_092617462.1

26. Crotonobetaine transport via ABC system (periplasm)
   ATP [cytosol] + H2O [cytosol] + Crotonobetaine [periplasm] → ADP [cytosol] + Crotonobetaine [cytosol] + H+ [cytosol] + Phosphate [cytosol]
   Genes: WP_092614899.1 and WP_092614902.1 and WP_092615262.1

27. Cronobetaine outward transport (H+ antiport)
   Crotonobetaine [periplasm] + H+ [periplasm] ⇌ Crotonobetaine [cytosol] + H+ [cytosol]

28. L-cysteine export via facilitated transport
   L-Cysteine [cytosol] → L-Cysteine [periplasm]
   Genes: WP_092613886.1 or WP_092616422.1

29. Deoxy D ribose transport via proton symport periplasm
   H+ [periplasm] + Deoxyribose [periplasm] ⇌ H+ [cytosol] + Deoxyribose [cytosol]

30. 1-deoxy-d-xyluose transport
   H+ [periplasm] + 1-deoxy-D-xylulose [periplasm] → 1-deoxy-D-xylulose [cytosol] + H+ [cytosol]

31. Ethanol reversible transport via diffusion (periplasm)
   Ethanol [periplasm] ⇌ Ethanol [cytosol]
   Genes: none (spontaneous)

32. Fatty-acid--CoA ligase (isobutanoate transport via vectoral Co-A coupling)
   ATP [cytosol] + CoA [cytosol] + H+ [periplasm] + Isobutyrate [periplasm] → AMP [cytosol] + H+ [cytosol] + Diphosphate [cytosol] + Isobutyryl-CoA [cytosol]

33. Enterochelin transport2 via ABC system periplasm
   ATP [cytosol] + Enterochelin [cytosol] + H2O [cytosol] → ADP [cytosol] + H+ [cytosol] + Phosphate [cytosol] + Enterochelin [periplasm]
   Genes: WP_092613900.1 or WP_092614020.1

34. Formamide transport
   Formamide [cytosol] ⇌ Formamide [periplasm]

35. Formate transport via diffusion (cytoplasm to periplasm)
   Formate [cytosol] → Formate [periplasm]

36. Fumarate transport via proton symport (3 H) (periplasm)
   Fumarate [periplasm] + 3 H+ [periplasm] → Fumarate [cytosol] + 3 H+ [cytosol]
   Genes: WP_092620915.1

37. Succinate:fumarate antiporter (periplasm)
   Succinate [cytosol] + Fumarate [periplasm] ⇌ Fumarate [cytosol] + Succinate [periplasm]
   Genes: WP_092620915.1

38. Succintate transport via proton symport (3 H) (periplasm)
   3 H+ [periplasm] + Succinate [periplasm] → 3 H+ [cytosol] + Succinate [cytosol]
   Genes: WP_092620915.1

39. Sn-glycerol-3-phosphoglycerol transport via ABC system (periplasm)
   ATP [cytosol] + H2O [cytosol] + Glycerophosphoglycerol [periplasm] → ADP [cytosol] + Glycerophosphoglycerol [cytosol] + H+ [cytosol] + Phosphate [cytosol]

40. L-glutamate transport via ABC system (periplasm), EC 3.6.3.21
   ATP [cytosol] + H2O [cytosol] + L-Glutamate [periplasm] → ADP [cytosol] + L-Glutamate [cytosol] + H+ [cytosol] + Phosphate [cytosol]
   Genes: WP_092618977.1 and WP_092618981.1 and WP_092618984.1 and WP_092618987.1

41. Glycerol-3-phosphate : phosphate antiporter (periplasm)
   Phosphate [cytosol] + Glycerol 3-phosphate [periplasm] → Glycerol 3-phosphate [cytosol] + Phosphate [periplasm]

42. Glycerol transport via channel (periplasm)
   Glycerol [cytosol] ⇌ Glycerol [periplasm]
   Genes: none (spontaneous)

43. H2O transport via diffusion (periplasm)
   H2O [periplasm] ⇌ H2O [cytosol]
   Genes: none (spontaneous)

44. Hydrogen transport diffusion (periplasm)
   H2 [periplasm] ⇌ H2 [cytosol]
   Genes: none (spontaneous)

45. L-histidine transport via ABC system (periplasm), EC 3.6.3.21
   ATP [cytosol] + H2O [cytosol] + L-Histidine [periplasm] → ADP [cytosol] + H+ [cytosol] + L-Histidine [cytosol] + Phosphate [cytosol]
   Genes: WP_092618977.1 and WP_092618981.1 and WP_092618984.1 and WP_092618987.1

46. ICITt kt
   H+ [periplasm] + Isocitrate [periplasm] ⇌ H+ [cytosol] + Isocitrate [cytosol]

47. L-isoleucine transport via ABC system (periplasm)
   ATP [cytosol] + H2O [cytosol] + L-Isoleucine [periplasm] → ADP [cytosol] + H+ [cytosol] + L-Isoleucine [cytosol] + Phosphate [cytosol]
   Genes: (WP_092618977.1 and WP_092618981.1 and WP_092618984.1 and WP_092618987.1) or (WP_092614082.1 and WP_092614746.1 and WP_092616120.1 and WP_092617630.1 and WP_092620756.1) or (WP_092620748.1 and WP_092620750.1 and WP_092620752.1 and WP_092620754.1 and WP_092620756.1)

48. KDO(2)-lipid IV A transport via ABC system (periplasm)
   ATP [cytosol] + H2O [cytosol] + KDO(2)-lipid IV(A) [cytosol] → ADP [cytosol] + H+ [cytosol] + Phosphate [cytosol] + KDO(2)-lipid IV(A) [periplasm]
   Genes: WP_092614268.1 or WP_092621047.1

49. L-leucine transport via ABC system (periplasm)
   ATP [cytosol] + H2O [cytosol] + L-Leucine [periplasm] → ADP [cytosol] + H+ [cytosol] + L-Leucine [cytosol] + Phosphate [cytosol]
   Genes: (WP_092614746.1 and WP_092616120.1 and WP_092620756.1 and WP_092620956.1) or (WP_092618977.1 and WP_092618981.1 and WP_092618984.1 and WP_092618987.1) or (WP_092614082.1 and WP_092614746.1 and WP_092616120.1 and WP_092617630.1 and WP_092620756.1) or (WP_092620748.1 and WP_092620750.1 and WP_092620752.1 and WP_092620754.1 and WP_092620756.1)

50. Malate transport via proton symport (3 H) (periplasm)
   3 H+ [periplasm] + L-Malate [periplasm] → 3 H+ [cytosol] + L-Malate [cytosol]
   Genes: WP_092620915.1

51. Methanol reversible transport via diffusion (periplasm)
   Methanol [periplasm] ⇌ Methanol [cytosol]
   Genes: none (spontaneous)

52. L-methionine transport via ABC system (periplasm)
   ATP [cytosol] + H2O [cytosol] + L-Methionine [periplasm] → ADP [cytosol] + H+ [cytosol] + L-Methionine [cytosol] + Phosphate [cytosol]
   Genes: WP_092618977.1 and WP_092618981.1 and WP_092618984.1 and WP_092618987.1

53. Oxaloacetate transport via proton symport 2 H  periplasm
   2 H+ [periplasm] + Oxaloacetate [periplasm] → 2 H+ [cytosol] + Oxaloacetate [cytosol]

54. Phosphatidate transport via ABC system (n-C12:0, periplasm)
   ATP [cytosol] + H2O [cytosol] + 1,2-didodecanoyl-sn-glycerol 3-phosphate [cytosol] → ADP [cytosol] + H+ [cytosol] + Phosphate [cytosol] + 1,2-didodecanoyl-sn-glycerol 3-phosphate [periplasm]
   Genes: WP_092614268.1 or WP_092621047.1

55. Phosphatidate transport via ABC system (n-C14:0, periplasm)
   ATP [cytosol] + H2O [cytosol] + 1,2-ditetradecanoyl-sn-glycerol 3-phosphate [cytosol] → ADP [cytosol] + H+ [cytosol] + Phosphate [cytosol] + 1,2-ditetradecanoyl-sn-glycerol 3-phosphate [periplasm]
   Genes: WP_092614268.1 or WP_092621047.1

56. Phosphatidate transport via ABC system (n-C14:1, periplasm)
   ATP [cytosol] + H2O [cytosol] + 1,2-ditetradec-7-enoyl-sn-glycerol 3-phosphate [cytosol] → ADP [cytosol] + H+ [cytosol] + Phosphate [cytosol] + 1,2-ditetradec-7-enoyl-sn-glycerol 3-phosphate [periplasm]
   Genes: WP_092614268.1 or WP_092621047.1

57. Phosphatidate transport via ABC system (n-C16:0, periplasm)
   ATP [cytosol] + H2O [cytosol] + 1,2-dihexadecanoyl-sn-glycerol 3-phosphate [cytosol] → ADP [cytosol] + H+ [cytosol] + Phosphate [cytosol] + 1,2-dihexadecanoyl-sn-glycerol 3-phosphate [periplasm]
   Genes: WP_092614268.1 or WP_092621047.1

58. Phosphatidate transport via ABC system (n-C16:1, periplasm)
   ATP [cytosol] + H2O [cytosol] + 1,2-dihexadec-9-enoyl-sn-glycerol 3-phosphate [cytosol] → ADP [cytosol] + H+ [cytosol] + Phosphate [cytosol] + 1,2-dihexadec-9-enoyl-sn-glycerol 3-phosphate [periplasm]
   Genes: WP_092614268.1 or WP_092621047.1

59. Phosphatidate transport via ABC system (n-C18:0, periplasm)
   ATP [cytosol] + H2O [cytosol] + 1,2-dioctadecanoyl-sn-glycerol 3-phosphate [cytosol] → ADP [cytosol] + H+ [cytosol] + Phosphate [cytosol] + 1,2-dioctadecanoyl-sn-glycerol 3-phosphate [periplasm]
   Genes: WP_092614268.1 or WP_092621047.1

60. Phosphatidate transport via ABC system (n-C18:1, periplasm)
   ATP [cytosol] + H2O [cytosol] + 1,2-dioctadec-11-enoyl-sn-glycerol 3-phosphate [cytosol] → ADP [cytosol] + H+ [cytosol] + Phosphate [cytosol] + 1,2-dioctadec-11-enoyl-sn-glycerol 3-phosphate [periplasm]
   Genes: WP_092614268.1 or WP_092621047.1

61. Phenylacetic acid transport via sodium symport MSF
   Sodium [periplasm] + Phenylacetic acid [periplasm] ⇌ Sodium [cytosol] + Phenylacetic acid [cytosol]

62. Phosphatidylethanolamine transport via ABC system (n-C12:0, periplasm)
   ATP [cytosol] + H2O [cytosol] + Phosphatidylethanolamine (didodecanoyl, n-C12:0) [cytosol] → ADP [cytosol] + H+ [cytosol] + Phosphate [cytosol] + Phosphatidylethanolamine (didodecanoyl, n-C12:0) [periplasm]
   Genes: WP_092614268.1 or WP_092616241.1 or WP_092621047.1

63. Phosphatidylethanolamine transport via ABC system (n-C14:0, periplasm)
   ATP [cytosol] + H2O [cytosol] + Phosphatidylethanolamine (ditetradecanoyl, n-C14:0) [cytosol] → ADP [cytosol] + H+ [cytosol] + Phosphate [cytosol] + Phosphatidylethanolamine (ditetradecanoyl, n-C14:0) [periplasm]
   Genes: WP_092614268.1 or WP_092621047.1

64. Phosphatidylethanolamine transport via ABC system (n-C14:1, periplasm)
   ATP [cytosol] + H2O [cytosol] + Phosphatidylethanolamine (ditetradec-7-enoyl, n-C14:1) [cytosol] → ADP [cytosol] + H+ [cytosol] + Phosphate [cytosol] + Phosphatidylethanolamine (ditetradec-7-enoyl, n-C14:1) [periplasm]
   Genes: WP_092614268.1 or WP_092621047.1

65. Phosphatidylethanolamine transport via ABC system (n-C16:0, periplasm)
   ATP [cytosol] + H2O [cytosol] + Phosphatidylethanolamine (dihexadecanoyl, n-C16:0) [cytosol] → ADP [cytosol] + H+ [cytosol] + Phosphate [cytosol] + Phosphatidylethanolamine (dihexadecanoyl, n-C16:0) [periplasm]
   Genes: WP_092614268.1 or WP_092616241.1 or WP_092621047.1

66. Phosphatidylethanolamine transport via ABC system (n-C16:1, periplasm)
   ATP [cytosol] + H2O [cytosol] + Phosphatidylethanolamine (dihexadec-9enoyl, n-C16:1) [cytosol] → ADP [cytosol] + H+ [cytosol] + Phosphate [cytosol] + Phosphatidylethanolamine (dihexadec-9enoyl, n-C16:1) [periplasm]
   Genes: WP_092614268.1 or WP_092616241.1 or WP_092621047.1

67. Phosphatidylethanolamine transport via ABC system (n-C18:0, periplasm)
   ATP [cytosol] + H2O [cytosol] + Phosphatidylethanolamine (dioctadecanoyl, n-C18:0) [cytosol] → ADP [cytosol] + H+ [cytosol] + Phosphate [cytosol] + Phosphatidylethanolamine (dioctadecanoyl, n-C18:0) [periplasm]
   Genes: WP_092614268.1 or WP_092616241.1 or WP_092621047.1

68. Phosphatidylethanolamine transport via ABC system (n-C18:1, periplasm)
   ATP [cytosol] + H2O [cytosol] + Phosphatidylethanolamine (dioctadec-11-enoyl, n-C18:1) [cytosol] → ADP [cytosol] + H+ [cytosol] + Phosphate [cytosol] + Phosphatidylethanolamine (dioctadec-11-enoyl, n-C18:1) [periplasm]
   Genes: WP_092614268.1 or WP_092616241.1 or WP_092621047.1

69. Phosphatidylglycerol transport via ABC system (n-C12:0, periplasm)
   ATP [cytosol] + H2O [cytosol] + Phosphatidylglycerol (didodecanoyl, n-C12:0) [cytosol] → ADP [cytosol] + H+ [cytosol] + Phosphate [cytosol] + Phosphatidylglycerol (didodecanoyl, n-C12:0) [periplasm]
   Genes: WP_092614268.1 or WP_092621047.1

70. Phosphatidylglycerol transport via ABC system (n-C14:0, periplasm)
   ATP [cytosol] + H2O [cytosol] + Phosphatidylglycerol (ditetradecanoyl, n-C14:0) [cytosol] → ADP [cytosol] + H+ [cytosol] + Phosphate [cytosol] + Phosphatidylglycerol (ditetradecanoyl, n-C14:0) [periplasm]
   Genes: WP_092614268.1 or WP_092621047.1

71. Phosphatidylglycerol transport via ABC system (n-C14:1, periplasm)
   ATP [cytosol] + H2O [cytosol] + Phosphatidylglycerol (ditetradec-7-enoyl, n-C14:1) [cytosol] → ADP [cytosol] + H+ [cytosol] + Phosphate [cytosol] + Phosphatidylglycerol (ditetradec-7-enoyl, n-C14:1) [periplasm]
   Genes: WP_092614268.1 or WP_092621047.1

72. Phosphatidylglycerol transport via ABC system (n-C16:0, periplasm)
   ATP [cytosol] + H2O [cytosol] + Phosphatidylglycerol (dihexadecanoyl, n-C16:0) [cytosol] → ADP [cytosol] + H+ [cytosol] + Phosphate [cytosol] + Phosphatidylglycerol (dihexadecanoyl, n-C16:0) [periplasm]
   Genes: WP_092614268.1 or WP_092621047.1

73. Phosphatidylglycerol transport via ABC system (n-C16:1, periplasm)
   ATP [cytosol] + H2O [cytosol] + Phosphatidylglycerol (dihexadec-9-enoyl, n-C16:1) [cytosol] → ADP [cytosol] + H+ [cytosol] + Phosphate [cytosol] + Phosphatidylglycerol (dihexadec-9-enoyl, n-C16:1) [periplasm]
   Genes: WP_092614268.1 or WP_092621047.1

74. Phosphatidylglycerol transport via ABC system (n-C18:0, periplasm)
   ATP [cytosol] + H2O [cytosol] + Phosphatidylglycerol (dioctadecanoyl, n-C18:0) [cytosol] → ADP [cytosol] + H+ [cytosol] + Phosphate [cytosol] + Phosphatidylglycerol (dioctadecanoyl, n-C18:0) [periplasm]
   Genes: WP_092614268.1 or WP_092621047.1

75. Phosphatidylglycerol transport via ABC system (n-C18:1, periplasm)
   ATP [cytosol] + H2O [cytosol] + Phosphatidylglycerol (dioctadec-11-enoyl, n-C18:1) [cytosol] → ADP [cytosol] + H+ [cytosol] + Phosphate [cytosol] + Phosphatidylglycerol (dioctadec-11-enoyl, n-C18:1) [periplasm]
   Genes: WP_092614268.1 or WP_092621047.1

76. Phosphatidylglycerophosphate transport via ABC system (n-C12:0, periplasm)
   ATP [cytosol] + H2O [cytosol] + Phosphatidylglycerophosphate (didodecanoyl, n-C12:0) [cytosol] → ADP [cytosol] + H+ [cytosol] + Phosphate [cytosol] + Phosphatidylglycerophosphate (didodecanoyl, n-C12:0) [periplasm]
   Genes: WP_092614268.1 or WP_092616241.1 or WP_092621047.1

77. Phosphatidylglycerophosphate transport via ABC system (n-C14:0, periplasm)
   ATP [cytosol] + H2O [cytosol] + Phosphatidylglycerophosphate (ditetradecanoyl, n-C14:0) [cytosol] → ADP [cytosol] + H+ [cytosol] + Phosphate [cytosol] + Phosphatidylglycerophosphate (ditetradecanoyl, n-C14:0) [periplasm]
   Genes: WP_092614268.1 or WP_092621047.1

78. Phosphatidylglycerophosphate transport via ABC system (n-C14:1, periplasm)
   ATP [cytosol] + H2O [cytosol] + Phosphatidylglycerophosphate (ditetradec-7-enoyl, n-C14:1) [cytosol] → ADP [cytosol] + H+ [cytosol] + Phosphate [cytosol] + Phosphatidylglycerophosphate (ditetradec-7-enoyl, n-C14:1) [periplasm]
   Genes: WP_092614268.1 or WP_092621047.1

79. Phosphatidylglycerophosphate transport via ABC system (n-C16:0, periplasm)
   ATP [cytosol] + H2O [cytosol] + Phosphatidylglycerophosphate (dihexadecanoyl, n-C16:0) [cytosol] → ADP [cytosol] + H+ [cytosol] + Phosphate [cytosol] + Phosphatidylglycerophosphate (dihexadecanoyl, n-C16:0) [periplasm]
   Genes: WP_092614268.1 or WP_092616241.1 or WP_092621047.1

80. Phosphatidylglycerophosphate transport via ABC system (n-C16:1, periplasm)
   ATP [cytosol] + H2O [cytosol] + Phosphatidylglycerophosphate (dihexadec-9-enoyl, n-C16:1) [cytosol] → ADP [cytosol] + H+ [cytosol] + Phosphate [cytosol] + Phosphatidylglycerophosphate (dihexadec-9-enoyl, n-C16:1) [periplasm]
   Genes: WP_092614268.1 or WP_092616241.1 or WP_092621047.1

81. Phosphatidylglycerophosphate transport via ABC system (n-C18:0, periplasm)
   ATP [cytosol] + H2O [cytosol] + Phosphatidylglycerophosphate (dioctadecanoyl, n-C18:0) [cytosol] → ADP [cytosol] + H+ [cytosol] + Phosphate [cytosol] + Phosphatidylglycerophosphate (dioctadecanoyl, n-C18:0) [periplasm]
   Genes: WP_092614268.1 or WP_092616241.1 or WP_092621047.1

82. Phosphatidylglycerophosphate transport via ABC system (n-C18:1, periplasm)
   ATP [cytosol] + H2O [cytosol] + Phosphatidylglycerophosphate (dioctadec-11-enoyl, n-C18:1) [cytosol] → ADP [cytosol] + H+ [cytosol] + Phosphate [cytosol] + Phosphatidylglycerophosphate (dioctadec-11-enoyl, n-C18:1) [periplasm]
   Genes: WP_092614268.1 or WP_092616241.1 or WP_092621047.1

83. Protoheme transport via ABC system (periplasm), EC 3.6.3.41
   ATP [cytosol] + H2O [cytosol] + Protoheme [cytosol] → ADP [cytosol] + H+ [cytosol] + Phosphate [cytosol] + Protoheme [periplasm]
   Genes: (WP_092614370.1 and WP_092616890.1 and WP_092616892.1) or (WP_092619661.1 and WP_092619664.1 and WP_092619667.1)

84. Inorganic diphosphatase (one proton translocation) (periplasm), EC 3.6.1.1
   H2O [cytosol] + Diphosphate [cytosol] → 2 Phosphate [cytosol] + H+ [periplasm]
   Genes: WP_092617013.1

85. H+/Propionate symporter (periplasm)
   H+ [periplasm] + Propionate (n-C3:0) [periplasm] → H+ [cytosol] + Propionate (n-C3:0) [cytosol]

86. Propanol transport in via proton symport (periplasm)
   H+ [periplasm] + 1-Propanol [periplasm] → H+ [cytosol] + 1-Propanol [cytosol]

87. 3-phenylpropionate transport via proton symport, reversible (periplasm)
   H+ [periplasm] + Phenylpropanoate [periplasm] ⇌ H+ [cytosol] + Phenylpropanoate [cytosol]
   Genes: WP_092620839.1

88. L-proline transport via ABC system (periplasm)
   ATP [cytosol] + H2O [cytosol] + L-Proline [periplasm] → ADP [cytosol] + H+ [cytosol] + Phosphate [cytosol] + L-Proline [cytosol]
   Genes: (WP_092614899.1 and WP_092614902.1 and WP_092615262.1) or (WP_092618977.1 and WP_092618981.1 and WP_092618984.1 and WP_092618987.1)

89. L-Prolinylglycine (Pro-Gly) transport via ABC system (periplasm)
   ATP [cytosol] + H2O [cytosol] + L-Prolinylglycine [periplasm] → ADP [cytosol] + H+ [cytosol] + Phosphate [cytosol] + L-Prolinylglycine [cytosol]
   Genes: WP_092615371.1 and WP_092615374.1 and WP_092615377.1 and WP_092615380.1 and WP_092615383.1

90. Putrescine transport via ABC system (periplasm), EC 3.6.3.31
   ATP [cytosol] + H2O [cytosol] + Putrescine [periplasm] → ADP [cytosol] + H+ [cytosol] + Phosphate [cytosol] + Putrescine [cytosol]
   Genes: (WP_092618737.1 and WP_092618740.1 and WP_092618743.1 and WP_092618746.1) or (WP_092618740.1 and WP_092618743.1 and WP_092618746.1 and WP_092619128.1) or (WP_092620215.1 and WP_092620221.1 and WP_092620941.1 and WP_092620947.1)

91. Salmochelin S4 transport via ABC system periplasm
   ATP [cytosol] + H2O [cytosol] + Salmochelin-S4 [cytosol] → ADP [cytosol] + H+ [cytosol] + Phosphate [cytosol] + Salmochelin-S4 [periplasm]
   Genes: WP_092613900.1 or WP_092614020.1

92. Sulfite transport via ABC system (periplasm)
   ATP [cytosol] + H2O [cytosol] + Sulfite [periplasm] → ADP [cytosol] + H+ [cytosol] + Phosphate [cytosol] + Sulfite [cytosol]
   Genes: WP_092617061.1 and WP_092617064.1 and WP_092617067.1 and WP_092617462.1

93. D-tartrate transport via proton symport (3 H) (periplasm)
   3 H+ [periplasm] + D-tartrate [periplasm] → 3 H+ [cytosol] + D-tartrate [cytosol]
   Genes: WP_092620915.1

94. L-threonine transport via ABC system (periplasm)
   ATP [cytosol] + H2O [cytosol] + L-Threonine [periplasm] → ADP [cytosol] + H+ [cytosol] + Phosphate [cytosol] + L-Threonine [cytosol]
   Genes: WP_092614082.1 and WP_092614746.1 and WP_092616120.1 and WP_092617630.1 and WP_092620756.1

95. UHBZ1t LPAREN pp RPAREN
   H+ [periplasm] + 4-Hydroxybenzoate [periplasm] ⇌ 4-Hydroxybenzoate [cytosol] + H+ [cytosol]

96. L-valine transport via ABC system (periplasm)
   ATP [cytosol] + H2O [cytosol] + L-Valine [periplasm] → ADP [cytosol] + H+ [cytosol] + Phosphate [cytosol] + L-Valine [cytosol]
   Genes: (WP_092618977.1 and WP_092618981.1 and WP_092618984.1 and WP_092618987.1) or (WP_092614082.1 and WP_092614746.1 and WP_092616120.1 and WP_092617630.1 and WP_092620756.1) or (WP_092620748.1 and WP_092620750.1 and WP_092620752.1 and WP_092620754.1 and WP_092620756.1)

97. L-arginine transport via ABC system (periplasm), EC 3.6.3.21
   ATP [cytosol] + H2O [cytosol] + L-Arginine [periplasm] → ADP [cytosol] + L-Arginine [cytosol] + H+ [cytosol] + Phosphate [cytosol]
   Genes: WP_092618977.1 and WP_092618981.1 and WP_092618984.1 and WP_092618987.1

98. L-arginine transport out via proton antiport (cytoplasm to periplasm)
   L-Arginine [cytosol] + H+ [periplasm] → H+ [cytosol] + L-Arginine [periplasm]
   Genes: WP_092618726.1

99. Arsenate reversible transport via symport (periplasm)
   H+ [periplasm] + Arsenate [periplasm] ⇌ Arsenate [cytosol] + H+ [cytosol]

100. Arsenate transporter via sodium antiport (periplasm)
   Arsenate [cytosol] + Sodium [periplasm] → Sodium [cytosol] + Arsenate [periplasm]
   Genes: WP_092619388.1

101. D-arabinose transport via proton symport (periplasm)
   H+ [periplasm] + D Arabinose [periplasm] → H+ [cytosol] + D Arabinose [cytosol]

102. D-arabinose transport via proton antiport (periplasm)
   H+ [periplasm] + D Arabinose [cytosol] → H+ [cytosol] + D Arabinose [periplasm]

103. Indole transport via proton symport, irreversible (periplasm)
   H+ [cytosol] + Indole [cytosol] → H+ [periplasm] + Indole [periplasm]
   Genes: WP_092621127.1 or (WP_092621124.1 and WP_092621127.1) or (WP_092620782.1 and WP_092621124.1 and WP_092621127.1)

104. Indole transport via proton symport, reversible (periplasm)
   H+ [periplasm] + Indole [periplasm] ⇌ H+ [cytosol] + Indole [cytosol]

105. L-lysine transport via ABC system (periplasm), EC 3.6.3.21
   ATP [cytosol] + H2O [cytosol] + L-Lysine [periplasm] → ADP [cytosol] + H+ [cytosol] + L-Lysine [cytosol] + Phosphate [cytosol]
   Genes: WP_092613906.1 and WP_092613907.1 and WP_092613908.1 and WP_092613909.1

106. L-lysine transport out via proton antiport (cytoplasm to periplasm)
   L-Lysine [cytosol] + H+ [periplasm] → H+ [cytosol] + L-Lysine [periplasm]
   Genes: WP_092614504.1 or WP_092618726.1

107. Melibiose transport in via symport (periplasm)
   H+ [periplasm] + Melibiose [periplasm] → H+ [cytosol] + Melibiose [cytosol]
   Genes: WP_092616869.1

108. Melibiose transport in via antiport (periplasm)
   Melibiose [cytosol] + H+ [periplasm] → H+ [cytosol] + Melibiose [periplasm]

109. Spermidine transport via ABC system (periplasm), EC 3.6.3.31
   ATP [cytosol] + H2O [cytosol] + Spermidine [periplasm] → ADP [cytosol] + H+ [cytosol] + Phosphate [cytosol] + Spermidine [cytosol]
   Genes: WP_092620215.1 and WP_092620221.1 and WP_092620941.1 and WP_092620947.1

110. Spermidine transport out via proton antiport (periplasm)
   Spermidine [cytosol] + H+ [periplasm] → H+ [cytosol] + Spermidine [periplasm]

Genes: WP_092621185.1, WP_092615371.1, WP_092615374.1, WP_092615377.1, WP_092615380.1, WP_092615383.1, WP_092618977.1, WP_092618981.1, WP_092618984.1, WP_092618987.1, WP_092618726.1, WP_092619388.1, WP_092620915.1, WP_092621904.1, WP_092614899.1, WP_092614902.1, WP_092615262.1, WP_092617061.1, WP_092617064.1, WP_092617067.1, WP_092617462.1, WP_092613886.1, WP_092616422.1, WP_092613900.1, WP_092614020.1, WP_092614082.1, WP_092614746.1, WP_092616120.1, WP_092617630.1, WP_092620756.1, WP_092620748.1, WP_092620750.1, WP_092620752.1, WP_092620754.1, WP_092621127.1, WP_092621124.1, WP_092620782.1, WP_092614268.1, WP_092621047.1, WP_092620956.1, WP_092613906.1, WP_092613907.1, WP_092613908.1, WP_092613909.1, WP_092614504.1, WP_092616869.1, WP_092616241.1, WP_092614370.1, WP_092616890.1, WP_092616892.1, WP_092619661.1, WP_092619664.1, WP_092619667.1, WP_092617013.1, WP_092620839.1, WP_092618737.1, WP_092618740.1, WP_092618743.1, WP_092618746.1, WP_092619128.1, WP_092620215.1, WP_092620221.1, WP_092620941.1, WP_092620947.1

Subsystem: Transport, Inner Membrane